Regulon: Zpz_sc02762.1.g00040.1.am.mk targets (part 2 of 2)
Species: Zoysia pacifica
Database: PlantRegMap

Genes with the motif in their promoter, continued:
Zpz_sc01066.1.g00260.1.sm.mkhc, Zpz_sc01067.1.g00180.1.am.mk, Zpz_sc01067.1.g00240.1.am.mk, Zpz_sc01076.1.g00130.1.am.mk, Zpz_sc01081.1.g00050.1.am.mk, Zpz_sc01081.1.g00060.1.sm.mk, Zpz_sc01081.1.g00110.1.am.mk, Zpz_sc01082.1.g00090.1.am.mk, Zpz_sc01083.1.g00180.1.am.mk, Zpz_sc01086.1.g00200.1.sm.mk, Zpz_sc01089.1.g00170.1.sm.mk, Zpz_sc01089.1.g00200.1.am.mk, Zpz_sc01090.1.g00130.1.sm.mkhc, Zpz_sc01095.1.g00190.1.am.mk, Zpz_sc01096.1.g00140.1.am.mkhc, Zpz_sc01098.1.g00140.1.am.mk, Zpz_sc01104.1.g00090.1.sm.mkhc, Zpz_sc01105.1.g00190.1.sm.mk, Zpz_sc01107.1.g00170.1.sm.mkhc, Zpz_sc01108.1.g00220.1.am.mk, Zpz_sc01114.1.g00120.1.am.mk, Zpz_sc01130.1.g00110.1.am.mk, Zpz_sc01131.1.g00150.1.sm.mk, Zpz_sc01135.1.g00090.1.am.mk, Zpz_sc01140.1.g00010.1.am.mk,
Zpz_sc01143.1.g00040.1.sm.mk, Zpz_sc01148.1.g00120.1.sm.mkhc, Zpz_sc01150.1.g00180.1.am.mk, Zpz_sc01151.1.g00060.1.am.mk, Zpz_sc01161.1.g00170.1.am.mk, Zpz_sc01162.1.g00020.1.sm.mkhc, Zpz_sc01165.1.g00020.1.am.mk, Zpz_sc01166.1.g00060.1.sm.mk, Zpz_sc01166.1.g00090.1.sm.mk, Zpz_sc01168.1.g00050.1.am.mk, Zpz_sc01169.1.g00070.1.sm.mk, Zpz_sc01171.1.g00080.1.am.mkhc, Zpz_sc01171.1.g00100.1.am.mkhc, Zpz_sc01172.1.g00170.1.am.mk, Zpz_sc01174.1.g00140.1.am.mk, Zpz_sc01174.1.g00170.1.es.mkhc, Zpz_sc01176.1.g00110.1.am.mk, Zpz_sc01178.1.g00150.1.sm.mkhc, Zpz_sc01178.1.g00210.1.am.mk, Zpz_sc01180.1.g00060.1.sm.mk, Zpz_sc01182.1.g00170.1.am.mk, Zpz_sc01186.1.g00080.1.sm.mk, Zpz_sc01187.1.g00040.1.sm.mk, Zpz_sc01189.1.g00130.1.am.mk, Zpz_sc01189.1.g00190.1.am.mk,
Zpz_sc01190.1.g00110.1.am.mk, Zpz_sc01196.1.g00030.1.am.mkhc, Zpz_sc01197.1.g00050.1.am.mkhc, Zpz_sc01198.1.g00110.1.am.mk, Zpz_sc01205.1.g00090.1.am.mk, Zpz_sc01205.1.g00140.1.sm.mk, Zpz_sc01205.1.g00150.1.sm.mk, Zpz_sc01207.1.g00010.1.sm.mk, Zpz_sc01207.1.g00060.1.sm.mk, Zpz_sc01210.1.g00190.1.sm.mk, Zpz_sc01212.1.g00240.1.sm.mk, Zpz_sc01219.1.g00030.1.am.mk, Zpz_sc01222.1.g00180.1.am.mkhc, Zpz_sc01223.1.g00050.1.am.mk, Zpz_sc01226.1.g00110.1.sm.mk, Zpz_sc01226.1.g00120.1.am.mk, Zpz_sc01227.1.g00030.1.am.mk, Zpz_sc01228.1.g00090.1.am.mk, Zpz_sc01230.1.g00120.1.am.mk, Zpz_sc01230.1.g00130.1.sm.mk, Zpz_sc01230.1.g00180.1.sm.mk, Zpz_sc01240.1.g00130.1.sm.mk, Zpz_sc01240.1.g00190.1.am.mk, Zpz_sc01251.1.g00170.1.sm.mkhc, Zpz_sc01251.1.g00190.1.sm.mk,
Zpz_sc01256.1.g00020.1.sm.mk, Zpz_sc01257.1.g00190.1.am.mk, Zpz_sc01263.1.g00080.1.am.mk, Zpz_sc01265.1.g00010.1.sm.mk, Zpz_sc01266.1.g00200.1.am.mk, Zpz_sc01276.1.g00060.1.am.mk, Zpz_sc01277.1.g00170.1.am.mkhc, Zpz_sc01281.1.g00180.1.am.mk, Zpz_sc01282.1.g00170.1.sm.mkhc, Zpz_sc01290.1.g00010.1.am.mk, Zpz_sc01290.1.g00020.1.sm.mkhc, Zpz_sc01310.1.g00050.1.am.mk, Zpz_sc01315.1.g00080.1.sm.mkhc, Zpz_sc01316.1.g00010.1.am.mk, Zpz_sc01322.1.g00070.1.am.mk, Zpz_sc01322.1.g00100.1.am.mk, Zpz_sc01325.1.g00020.1.am.mk, Zpz_sc01331.1.g00100.1.sm.mk, Zpz_sc01331.1.g00280.1.sm.mkhc, Zpz_sc01338.1.g00070.1.am.mk, Zpz_sc01343.1.g00040.1.sm.mk, Zpz_sc01343.1.g00050.1.am.mk, Zpz_sc01346.1.g00110.1.sm.mk, Zpz_sc01349.1.g00070.1.am.mk, Zpz_sc01350.1.g00230.1.sm.mk,
Zpz_sc01352.1.g00200.1.am.mk, Zpz_sc01356.1.g00020.1.am.mk, Zpz_sc01357.1.g00210.1.am.mk, Zpz_sc01370.1.g00040.1.am.mk, Zpz_sc01370.1.g00120.1.am.mk, Zpz_sc01375.1.g00110.1.am.mk, Zpz_sc01376.1.g00070.1.am.mk, Zpz_sc01379.1.g00040.1.sm.mk, Zpz_sc01393.1.g00070.1.sm.mk, Zpz_sc01394.1.g00190.1.am.mk, Zpz_sc01397.1.g00250.1.am.mk, Zpz_sc01405.1.g00160.1.sm.mk, Zpz_sc01405.1.g00170.1.sm.mk, Zpz_sc01405.1.g00180.1.am.mk, Zpz_sc01406.1.g00020.1.am.mk, Zpz_sc01406.1.g00040.1.am.mk, Zpz_sc01406.1.g00060.1.am.mk, Zpz_sc01410.1.g00060.1.am.mk, Zpz_sc01412.1.g00030.1.am.mk, Zpz_sc01418.1.g00040.1.sm.mkhc, Zpz_sc01422.1.g00170.1.sm.mk, Zpz_sc01426.1.g00020.1.am.mk, Zpz_sc01426.1.g00060.1.am.mk, Zpz_sc01427.1.g00140.1.am.mkhc, Zpz_sc01429.1.g00040.1.am.mk,
Zpz_sc01429.1.g00190.1.sm.mkhc, Zpz_sc01437.1.g00190.1.am.mk, Zpz_sc01439.1.g00070.1.am.mk, Zpz_sc01440.1.g00090.1.am.mk, Zpz_sc01440.1.g00170.1.sm.mk, Zpz_sc01441.1.g00140.1.am.mk, Zpz_sc01446.1.g00010.1.am.mk, Zpz_sc01455.1.g00080.1.am.mk, Zpz_sc01458.1.g00060.1.am.mk, Zpz_sc01463.1.g00010.1.am.mk, Zpz_sc01463.1.g00050.1.sm.mkhc, Zpz_sc01463.1.g00170.1.sm.mkhc, Zpz_sc01476.1.g00040.1.am.mk, Zpz_sc01482.1.g00220.1.am.mk, Zpz_sc01482.1.g00230.1.am.mk, Zpz_sc01489.1.g00190.1.am.mk, Zpz_sc01497.1.g00050.1.sm.mk, Zpz_sc01497.1.g00060.1.am.mk, Zpz_sc01507.1.g00110.1.am.mk, Zpz_sc01509.1.g00020.1.es.mkhc, Zpz_sc01510.1.g00050.1.am.mk, Zpz_sc01511.1.g00110.1.sm.mkhc, Zpz_sc01542.1.g00040.1.am.mk, Zpz_sc01551.1.g00030.1.am.mk, Zpz_sc01551.1.g00190.1.am.mk,
Zpz_sc01564.1.g00030.1.am.mk, Zpz_sc01565.1.g00050.1.am.mk, Zpz_sc01574.1.g00010.1.sm.mkhc, Zpz_sc01578.1.g00100.1.sm.mkhc, Zpz_sc01579.1.g00100.1.sm.mkhc, Zpz_sc01579.1.g00150.1.sm.mkhc, Zpz_sc01579.1.g00190.1.am.mk, Zpz_sc01581.1.g00060.1.am.mk, Zpz_sc01581.1.g00140.1.sm.mkhc, Zpz_sc01583.1.g00020.1.am.mk, Zpz_sc01584.1.g00030.1.am.mk, Zpz_sc01584.1.g00040.1.am.mk, Zpz_sc01591.1.g00010.1.am.mkhc, Zpz_sc01591.1.g00120.1.am.mk, Zpz_sc01604.1.g00040.1.am.mk, Zpz_sc01606.1.g00010.1.sm.mkhc, Zpz_sc01609.1.g00100.1.am.mk, Zpz_sc01610.1.g00240.1.am.mkhc, Zpz_sc01612.1.g00090.1.am.mk, Zpz_sc01616.1.g00020.1.sm.mk, Zpz_sc01616.1.g00030.1.am.mk, Zpz_sc01619.1.g00140.1.am.mk, Zpz_sc01625.1.g00030.1.am.mkhc, Zpz_sc01629.1.g00010.1.sm.mkhc, Zpz_sc01631.1.g00100.1.am.mkhc,
Zpz_sc01631.1.g00110.1.am.mk, Zpz_sc01633.1.g00170.1.sm.mkhc, Zpz_sc01652.1.g00010.1.sm.mk, Zpz_sc01652.1.g00080.1.sm.mk, Zpz_sc01660.1.g00060.1.sm.mkhc, Zpz_sc01663.1.g00020.1.am.mk, Zpz_sc01672.1.g00030.1.sm.mk, Zpz_sc01677.1.g00120.1.am.mkhc, Zpz_sc01683.1.g00080.1.sm.mkhc, Zpz_sc01696.1.g00120.1.sm.mkhc, Zpz_sc01700.1.g00090.1.am.mk, Zpz_sc01702.1.g00040.1.am.mk, Zpz_sc01702.1.g00050.1.am.mk, Zpz_sc01702.1.g00070.1.am.mk, Zpz_sc01702.1.g00110.1.am.mk, Zpz_sc01710.1.g00120.1.am.mk, Zpz_sc01713.1.g00160.1.am.mk, Zpz_sc01720.1.g00110.1.sm.mkhc, Zpz_sc01720.1.g00120.1.am.mk, Zpz_sc01723.1.g00040.1.am.mk, Zpz_sc01733.1.g00030.1.sm.mkhc, Zpz_sc01733.1.g00130.1.es.mkhc, Zpz_sc01744.1.g00050.1.am.mk, Zpz_sc01746.1.g00100.1.am.mk, Zpz_sc01746.1.g00110.1.am.mkhc,
Zpz_sc01753.1.g00080.1.am.mk, Zpz_sc01761.1.g00050.1.sm.mkhc, Zpz_sc01763.1.g00090.1.am.mk, Zpz_sc01772.1.g00010.1.sm.mkhc, Zpz_sc01773.1.g00060.1.sm.mk, Zpz_sc01775.1.g00090.1.am.mk, Zpz_sc01777.1.g00010.1.am.mk, Zpz_sc01779.1.g00140.1.sm.mkhc, Zpz_sc01789.1.g00020.1.am.mk, Zpz_sc01802.1.g00110.1.sm.mkhc, Zpz_sc01808.1.g00030.1.sm.mkhc, Zpz_sc01808.1.g00110.1.sm.mkhc, Zpz_sc01811.1.g00020.1.am.mk, Zpz_sc01815.1.g00050.1.sm.mk, Zpz_sc01815.1.g00110.1.sm.mkhc, Zpz_sc01815.1.g00120.1.sm.mk, Zpz_sc01817.1.g00050.1.sm.mkhc, Zpz_sc01824.1.g00150.1.am.mk, Zpz_sc01826.1.g00010.1.sm.mkhc, Zpz_sc01830.1.g00100.1.am.mk, Zpz_sc01831.1.g00080.1.sm.mk, Zpz_sc01834.1.g00020.1.am.mk, Zpz_sc01841.1.g00070.1.sm.mk, Zpz_sc01846.1.g00170.1.sm.mk, Zpz_sc01853.1.g00010.1.sm.mk,
Zpz_sc01857.1.g00050.1.es.mkhc, Zpz_sc01857.1.g00160.1.am.mk, Zpz_sc01884.1.g00100.1.am.mk, Zpz_sc01890.1.g00100.1.am.mk, Zpz_sc01891.1.g00110.1.am.mk, Zpz_sc01896.1.g00070.1.am.mk, Zpz_sc01898.1.g00030.1.es.mkhc, Zpz_sc01902.1.g00090.1.sm.mk, Zpz_sc01907.1.g00100.1.sm.mk, Zpz_sc01912.1.g00050.1.sm.mkhc, Zpz_sc01915.1.g00060.1.am.mk, Zpz_sc01917.1.g00040.1.am.mk, Zpz_sc01919.1.g00150.1.sm.mk, Zpz_sc01925.1.g00060.1.sm.mk, Zpz_sc01925.1.g00070.1.am.mkhc, Zpz_sc01925.1.g00160.1.am.mk, Zpz_sc01928.1.g00140.1.sm.mk, Zpz_sc01929.1.g00010.1.am.mk, Zpz_sc01930.1.g00220.1.am.mk, Zpz_sc01935.1.g00080.1.am.mk, Zpz_sc01939.1.g00040.1.am.mk, Zpz_sc01955.1.g00070.1.sm.mk, Zpz_sc01956.1.g00030.1.am.mk, Zpz_sc01960.1.g00050.1.sm.mk, Zpz_sc01967.1.g00040.1.sm.mk,
Zpz_sc01968.1.g00070.1.am.mk, Zpz_sc01973.1.g00070.1.am.mk, Zpz_sc01974.1.g00130.1.sm.mk, Zpz_sc01975.1.g00040.1.sm.mk, Zpz_sc01994.1.g00010.1.am.mk, Zpz_sc01999.1.g00060.1.am.mk, Zpz_sc02003.1.g00160.1.sm.mk, Zpz_sc02009.1.g00070.1.sm.mkhc, Zpz_sc02035.1.g00080.1.sm.mk, Zpz_sc02043.1.g00070.1.am.mk, Zpz_sc02050.1.g00070.1.sm.mk, Zpz_sc02051.1.g00060.1.am.mk, Zpz_sc02056.1.g00080.1.sm.mkhc, Zpz_sc02067.1.g00040.1.am.mkhc, Zpz_sc02072.1.g00080.1.sm.mkhc, Zpz_sc02074.1.g00150.1.am.mk, Zpz_sc02081.1.g00060.1.am.mk, Zpz_sc02084.1.g00100.1.am.mk, Zpz_sc02088.1.g00010.1.sm.mk, Zpz_sc02095.1.g00040.1.am.mk, Zpz_sc02098.1.g00060.1.am.mk, Zpz_sc02105.1.g00010.1.am.mk, Zpz_sc02106.1.g00070.1.am.mk, Zpz_sc02110.1.g00140.1.am.mk, Zpz_sc02113.1.g00020.1.sm.mkhc,
Zpz_sc02114.1.g00080.1.sm.mk, Zpz_sc02123.1.g00010.1.am.mk, Zpz_sc02125.1.g00080.1.am.mk, Zpz_sc02125.1.g00150.1.am.mk, Zpz_sc02127.1.g00130.1.am.mk, Zpz_sc02134.1.g00010.1.am.mk, Zpz_sc02155.1.g00040.1.sm.mkhc, Zpz_sc02167.1.g00050.1.am.mk, Zpz_sc02190.1.g00010.1.sm.mkhc, Zpz_sc02208.1.g00050.1.am.mk, Zpz_sc02219.1.g00060.1.am.mk, Zpz_sc02225.1.g00040.1.am.mk, Zpz_sc02235.1.g00020.1.am.mk, Zpz_sc02254.1.g00080.1.am.mkhc, Zpz_sc02258.1.g00140.1.am.mkhc, Zpz_sc02261.1.g00010.1.sm.mkhc, Zpz_sc02262.1.g00040.1.sm.mkhc, Zpz_sc02262.1.g00070.1.am.mk, Zpz_sc02271.1.g00050.1.sm.mk, Zpz_sc02273.1.g00070.1.am.mk, Zpz_sc02289.1.g00050.1.am.mk, Zpz_sc02296.1.g00050.1.am.mk, Zpz_sc02306.1.g00090.1.sm.mk, Zpz_sc02308.1.g00030.1.sm.mk, Zpz_sc02321.1.g00060.1.am.mk,
Zpz_sc02331.1.g00140.1.am.mk, Zpz_sc02339.1.g00090.1.am.mk, Zpz_sc02343.1.g00020.1.am.mk, Zpz_sc02349.1.g00120.1.sm.mk, Zpz_sc02359.1.g00060.1.sm.mkhc, Zpz_sc02361.1.g00120.1.sm.mk, Zpz_sc02367.1.g00040.1.am.mk, Zpz_sc02367.1.g00060.1.sm.mk, Zpz_sc02383.1.g00050.1.sm.mk, Zpz_sc02395.1.g00110.1.am.mk, Zpz_sc02395.1.g00120.1.sm.mk, Zpz_sc02395.1.g00130.1.sm.mk, Zpz_sc02405.1.g00130.1.sm.mk, Zpz_sc02405.1.g00150.1.sm.mk, Zpz_sc02409.1.g00110.1.sm.mk, Zpz_sc02417.1.g00060.1.sm.mkhc, Zpz_sc02420.1.g00030.1.am.mk, Zpz_sc02421.1.g00040.1.sm.mk, Zpz_sc02429.1.g00020.1.sm.mkhc, Zpz_sc02431.1.g00130.1.am.mk, Zpz_sc02432.1.g00010.1.am.mk, Zpz_sc02446.1.g00060.1.am.mk, Zpz_sc02450.1.g00010.1.sm.mk, Zpz_sc02452.1.g00080.1.sm.mkhc, Zpz_sc02454.1.g00040.1.am.mk,
Zpz_sc02456.1.g00120.1.am.mk, Zpz_sc02474.1.g00090.1.sm.mkhc, Zpz_sc02487.1.g00090.1.sm.mk, Zpz_sc02493.1.g00090.1.sm.mkhc, Zpz_sc02493.1.g00100.1.am.mk, Zpz_sc02494.1.g00030.1.am.mk, Zpz_sc02497.1.g00060.1.am.mk, Zpz_sc02497.1.g00070.1.am.mk, Zpz_sc02497.1.g00090.1.am.mk, Zpz_sc02501.1.g00050.1.am.mk, Zpz_sc02512.1.g00010.1.sm.mkhc, Zpz_sc02520.1.g00020.1.am.mk, Zpz_sc02532.1.g00030.1.am.mk, Zpz_sc02535.1.g00070.1.sm.mkhc, Zpz_sc02548.1.g00100.1.sm.mk, Zpz_sc02551.1.g00010.1.sm.mkhc, Zpz_sc02558.1.g00040.1.sm.mkhc, Zpz_sc02577.1.g00090.1.am.mk, Zpz_sc02592.1.g00010.1.sm.mkhc, Zpz_sc02600.1.g00110.1.am.mk, Zpz_sc02606.1.g00060.1.sm.mkhc, Zpz_sc02608.1.g00060.1.sm.mkhc, Zpz_sc02621.1.g00040.1.am.mkhc, Zpz_sc02642.1.g00050.1.sm.mkhc, Zpz_sc02648.1.g00020.1.am.mk,
Zpz_sc02649.1.g00040.1.am.mk, Zpz_sc02656.1.g00040.1.sm.mk, Zpz_sc02661.1.g00010.1.am.mk, Zpz_sc02661.1.g00030.1.am.mk, Zpz_sc02670.1.g00050.1.sm.mkhc, Zpz_sc02676.1.g00020.1.am.mk, Zpz_sc02676.1.g00030.1.am.mk, Zpz_sc02681.1.g00070.1.sm.mkhc, Zpz_sc02712.1.g00040.1.am.mk, Zpz_sc02723.1.g00010.1.am.mk, Zpz_sc02723.1.g00020.1.am.mk, Zpz_sc02728.1.g00010.1.sm.mk, Zpz_sc02738.1.g00060.1.am.mk, Zpz_sc02743.1.g00040.1.sm.mkhc, Zpz_sc02747.1.g00090.1.es.mkhc, Zpz_sc02757.1.g00060.1.am.mk, Zpz_sc02758.1.g00070.1.sm.mk, Zpz_sc02759.1.g00040.1.sm.mkhc, Zpz_sc02765.1.g00020.1.am.mk, Zpz_sc02777.1.g00050.1.sm.mk, Zpz_sc02789.1.g00010.1.am.mk, Zpz_sc02794.1.g00040.1.am.mk, Zpz_sc02804.1.g00010.1.es.mkhc, Zpz_sc02812.1.g00010.1.sm.mkhc, Zpz_sc02815.1.g00130.1.am.mkhc,
Zpz_sc02819.1.g00020.1.am.mk, Zpz_sc02819.1.g00030.1.sm.mkhc, Zpz_sc02821.1.g00020.1.sm.mk, Zpz_sc02839.1.g00070.1.sm.mk, Zpz_sc02844.1.g00020.1.sm.mk, Zpz_sc02845.1.g00020.1.am.mkhc, Zpz_sc02846.1.g00020.1.sm.mk, Zpz_sc02852.1.g00040.1.am.mk, Zpz_sc02860.1.g00060.1.sm.mkhc, Zpz_sc02863.1.g00010.1.am.mk, Zpz_sc02863.1.g00020.1.sm.mkhc, Zpz_sc02864.1.g00090.1.am.mk, Zpz_sc02886.1.g00100.1.sm.mkhc, Zpz_sc02891.1.g00010.1.am.mk, Zpz_sc02925.1.g00050.1.am.mk, Zpz_sc02941.1.g00020.1.am.mk, Zpz_sc02945.1.g00040.1.am.mkhc, Zpz_sc02950.1.g00010.1.am.mk, Zpz_sc02951.1.g00030.1.sm.mk, Zpz_sc02963.1.g00010.1.sm.mk, Zpz_sc02967.1.g00030.1.sm.mkhc, Zpz_sc02968.1.g00050.1.sm.mkhc, Zpz_sc02978.1.g00020.1.sm.mkhc, Zpz_sc02986.1.g00100.1.am.mk, Zpz_sc02999.1.g00020.1.sm.mk,
Zpz_sc03017.1.g00060.1.am.mk, Zpz_sc03029.1.g00040.1.am.mk, Zpz_sc03030.1.g00010.1.am.mk, Zpz_sc03030.1.g00080.1.am.mk, Zpz_sc03055.1.g00110.1.am.mk, Zpz_sc03056.1.g00120.1.sm.mkhc, Zpz_sc03074.1.g00080.1.sm.mk, Zpz_sc03075.1.g00010.1.am.mk, Zpz_sc03080.1.g00070.1.sm.mkhc, Zpz_sc03081.1.g00020.1.am.mk, Zpz_sc03084.1.g00040.1.sm.mkhc, Zpz_sc03094.1.g00040.1.am.mk, Zpz_sc03111.1.g00110.1.am.mk, Zpz_sc03116.1.g00010.1.am.mk, Zpz_sc03127.1.g00020.1.am.mk, Zpz_sc03129.1.g00030.1.am.mk, Zpz_sc03132.1.g00020.1.sm.mkhc, Zpz_sc03137.1.g00050.1.am.mk, Zpz_sc03140.1.g00010.1.sm.mk, Zpz_sc03141.1.g00050.1.am.mk, Zpz_sc03144.1.g00030.1.am.mkhc, Zpz_sc03147.1.g00020.1.am.mk, Zpz_sc03148.1.g00050.1.sm.mk, Zpz_sc03150.1.g00020.1.am.mk, Zpz_sc03158.1.g00020.1.sm.mk,
Zpz_sc03159.1.g00040.1.am.mk, Zpz_sc03172.1.g00030.1.sm.mk, Zpz_sc03174.1.g00040.1.sm.mkhc, Zpz_sc03201.1.g00050.1.am.mk, Zpz_sc03217.1.g00020.1.am.mk, Zpz_sc03222.1.g00040.1.am.mk, Zpz_sc03250.1.g00010.1.sm.mk, Zpz_sc03258.1.g00020.1.sm.mkhc, Zpz_sc03283.1.g00020.1.sm.mkhc, Zpz_sc03285.1.g00020.1.sm.mk, Zpz_sc03291.1.g00050.1.am.mk, Zpz_sc03292.1.g00020.1.am.mk, Zpz_sc03333.1.g00020.1.am.mk, Zpz_sc03337.1.g00030.1.sm.mkhc, Zpz_sc03356.1.g00050.1.am.mk, Zpz_sc03389.1.g00060.1.sm.mkhc, Zpz_sc03390.1.g00010.1.am.mk, Zpz_sc03405.1.g00040.1.am.mk, Zpz_sc03415.1.g00010.1.am.mkhc, Zpz_sc03440.1.g00040.1.am.mk, Zpz_sc03456.1.g00020.1.am.mk, Zpz_sc03461.1.g00010.1.am.mk, Zpz_sc03462.1.g00010.1.sm.mk, Zpz_sc03467.1.g00050.1.am.mk, Zpz_sc03484.1.g00030.1.sm.mk,
Zpz_sc03490.1.g00030.1.am.mk, Zpz_sc03509.1.g00010.1.am.mk, Zpz_sc03509.1.g00030.1.am.mk, Zpz_sc03573.1.g00010.1.am.mkhc, Zpz_sc03578.1.g00020.1.am.mk, Zpz_sc03580.1.g00040.1.sm.mk, Zpz_sc03594.1.g00070.1.am.mk, Zpz_sc03605.1.g00030.1.am.mk, Zpz_sc03605.1.g00060.1.am.mk, Zpz_sc03615.1.g00060.1.sm.mkhc, Zpz_sc03621.1.g00020.1.sm.mk, Zpz_sc03625.1.g00010.1.am.mk, Zpz_sc03625.1.g00020.1.am.mk, Zpz_sc03633.1.g00020.1.am.mk, Zpz_sc03640.1.g00020.1.am.mk, Zpz_sc03643.1.g00040.1.am.mk, Zpz_sc03653.1.g00050.1.am.mk, Zpz_sc03663.1.g00030.1.am.mk, Zpz_sc03675.1.g00060.1.am.mk, Zpz_sc03678.1.g00040.1.sm.mkhc, Zpz_sc03708.1.g00070.1.am.mk, Zpz_sc03719.1.g00010.1.sm.mk, Zpz_sc03721.1.g00050.1.am.mk, Zpz_sc03732.1.g00030.1.sm.mkhc, Zpz_sc03741.1.g00060.1.am.mk,
Zpz_sc03753.1.g00030.1.am.mk, Zpz_sc03775.1.g00010.1.am.mk, Zpz_sc03781.1.g00040.1.am.mk, Zpz_sc03805.1.g00020.1.am.mk, Zpz_sc03824.1.g00070.1.sm.mk, Zpz_sc03824.1.g00080.1.am.mk, Zpz_sc03828.1.g00010.1.am.mk, Zpz_sc03828.1.g00020.1.am.mk, Zpz_sc03828.1.g00030.1.sm.mk, Zpz_sc03837.1.g00020.1.sm.mkhc, Zpz_sc03857.1.g00020.1.am.mk, Zpz_sc03930.1.g00020.1.am.mk, Zpz_sc03935.1.g00010.1.am.mk, Zpz_sc03966.1.g00050.1.es.mkhc, Zpz_sc03967.1.g00010.1.am.mk, Zpz_sc03977.1.g00050.1.am.mk, Zpz_sc03987.1.g00060.1.am.mk, Zpz_sc03988.1.g00020.1.am.mk, Zpz_sc03994.1.g00040.1.am.mk, Zpz_sc03996.1.g00020.1.am.mk, Zpz_sc04007.1.g00020.1.am.mk, Zpz_sc04021.1.g00010.1.am.mk, Zpz_sc04033.1.g00010.1.am.mk, Zpz_sc04064.1.g00010.1.am.mk, Zpz_sc04072.1.g00010.1.am.mk,
Zpz_sc04085.1.g00050.1.am.mk, Zpz_sc04095.1.g00010.1.am.mk, Zpz_sc04120.1.g00020.1.sm.mkhc, Zpz_sc04146.1.g00030.1.am.mk, Zpz_sc04154.1.g00020.1.am.mk, Zpz_sc04170.1.g00050.1.sm.mk, Zpz_sc04199.1.g00030.1.am.mk, Zpz_sc04224.1.g00030.1.sm.mk, Zpz_sc04238.1.g00010.1.am.mk, Zpz_sc04238.1.g00020.1.sm.mk, Zpz_sc04249.1.g00040.1.am.mkhc, Zpz_sc04258.1.g00030.1.am.mk, Zpz_sc04305.1.g00010.1.am.mk, Zpz_sc04329.1.g00020.1.am.mk, Zpz_sc04329.1.g00070.1.am.mk, Zpz_sc04334.1.g00010.1.sm.mkhc, Zpz_sc04344.1.g00020.1.sm.mkhc, Zpz_sc04359.1.g00020.1.am.mk, Zpz_sc04359.1.g00030.1.am.mk, Zpz_sc04378.1.g00040.1.sm.mk, Zpz_sc04383.1.g00030.1.am.mk, Zpz_sc04403.1.g00020.1.am.mk, Zpz_sc04427.1.g00010.1.sm.mk, Zpz_sc04438.1.g00010.1.sm.mk, Zpz_sc04460.1.g00010.1.am.mk,
Zpz_sc04499.1.g00020.1.sm.mkhc, Zpz_sc04499.1.g00030.1.am.mk, Zpz_sc04509.1.g00010.1.am.mk, Zpz_sc04509.1.g00020.1.am.mk, Zpz_sc04512.1.g00020.1.sm.mk, Zpz_sc04512.1.g00030.1.am.mk, Zpz_sc04527.1.g00010.1.am.mk, Zpz_sc04533.1.g00010.1.am.mk, Zpz_sc04540.1.g00030.1.am.mk, Zpz_sc04549.1.g00020.1.am.mk, Zpz_sc04561.1.g00030.1.am.mk, Zpz_sc04583.1.g00010.1.am.mk, Zpz_sc04598.1.g00020.1.sm.mk, Zpz_sc04619.1.g00040.1.am.mk, Zpz_sc04635.1.g00050.1.sm.mk, Zpz_sc04681.1.g00040.1.am.mk, Zpz_sc04760.1.g00010.1.am.mk, Zpz_sc04804.1.g00040.1.am.mk, Zpz_sc04849.1.g00020.1.sm.mk, Zpz_sc04954.1.g00020.1.am.mk, Zpz_sc04963.1.g00040.1.am.mk, Zpz_sc04998.1.g00010.1.am.mk, Zpz_sc05001.1.g00010.1.am.mk, Zpz_sc05026.1.g00020.1.sm.mkhc, Zpz_sc05029.1.g00030.1.sm.mkhc,
Zpz_sc05051.1.g00010.1.am.mk, Zpz_sc05098.1.g00030.1.am.mk, Zpz_sc05131.1.g00050.1.am.mk, Zpz_sc05168.1.g00010.1.am.mk, Zpz_sc05210.1.g00010.1.am.mk, Zpz_sc05229.1.g00010.1.am.mk, Zpz_sc05295.1.g00030.1.am.mk, Zpz_sc05308.1.g00020.1.sm.mk, Zpz_sc05373.1.g00010.1.sm.mkhc, Zpz_sc05412.1.g00030.1.am.mk, Zpz_sc05427.1.g00010.1.am.mk, Zpz_sc05439.1.g00030.1.am.mk, Zpz_sc05452.1.g00010.1.am.mkhc, Zpz_sc05480.1.g00020.1.am.mk, Zpz_sc05493.1.g00020.1.am.mk, Zpz_sc05516.1.g00020.1.sm.mk, Zpz_sc05564.1.g00020.1.sm.mk, Zpz_sc05589.1.g00010.1.am.mk, Zpz_sc05592.1.g00010.1.am.mk, Zpz_sc05618.1.g00010.1.sm.mk, Zpz_sc05669.1.g00010.1.sm.mk, Zpz_sc05684.1.g00010.1.am.mk, Zpz_sc05684.1.g00020.1.sm.mk, Zpz_sc05697.1.g00010.1.am.mk, Zpz_sc05712.1.g00010.1.am.mk,
Zpz_sc05713.1.g00020.1.am.mk, Zpz_sc05760.1.g00010.1.am.mk, Zpz_sc05768.1.g00010.1.am.mk, Zpz_sc05799.1.g00020.1.am.mk, Zpz_sc05824.1.g00010.1.sm.mk, Zpz_sc05853.1.g00020.1.am.mk, Zpz_sc05861.1.g00010.1.am.mk, Zpz_sc05896.1.g00010.1.am.mk, Zpz_sc05904.1.g00010.1.am.mk, Zpz_sc06013.1.g00010.1.sm.mkhc, Zpz_sc06031.1.g00030.1.sm.mk, Zpz_sc06043.1.g00010.1.am.mk, Zpz_sc06114.1.g00020.1.am.mk, Zpz_sc06317.1.g00010.1.am.mk, Zpz_sc06334.1.g00010.1.am.mkhc, Zpz_sc06375.1.g00030.1.sm.mk, Zpz_sc06537.1.g00010.1.am.mk, Zpz_sc06860.1.g00020.1.sm.mk, Zpz_sc06915.1.g00010.1.am.mk, Zpz_sc07016.1.g00010.1.am.mk, Zpz_sc07017.1.g00010.1.am.mk, Zpz_sc07187.1.g00010.1.am.mk, Zpz_sc07209.1.g00010.1.am.mk, Zpz_sc07564.1.g00010.1.am.mk, Zpz_sc07941.1.g00010.1.sm.mk,
Zpz_sc09543.1.g00010.1.am.mk, Zpz_sc09649.1.g00010.1.am.mk, Zpz_sc10412.1.g00010.1.am.mk
